Organism: Asparagus officinalis
Source: MapMan bin assignment (PLAZA 5.0)

T3-class gamma-glutamyl transpeptidase (2):
evm.TU.AsparagusV1_03.139.V1.1, evm.TU.AsparagusV1_07.247.V1.1

MapMan bin: Protein homeostasis > proteolysis > threonine-type peptidase activities
Identifier: 19.4.4
Parent bin: Protein homeostasis > proteolysis
Child terms with annotated genes: Protein homeostasis > proteolysis > threonine-type peptidase activities > T3-class gamma-glutamyl transpeptidase (GGT) (2)
